Toluene degradation - Rhodopirellula sp. P2
KEGG pathway rhoi00623
Organism: Rhodopirellula sp. P2 (Prokaryotes > Bacteria > Planctomycetota > Rhodopirellula)
The steps and any description are KEGG's general ones. This genome's genes are matched to them by orthology.
Only part of this genome's gene assignments is listed here.
Class: Metabolism > Xenobiotics biodegradation and metabolism

## Reactions
* 3-Chloro-2-methyldienelactone => 3-Chloro-2-methylmaleylacetate. 3-Chloro-2-methyldienelactone + H2O <=> 3-Chloro-2-methylmaleylacetate (R09220, EC 3.1.1.45). Catalysed by carboxymethylenebutenolidase: PSR62_01320, PSR62_07170.
* 2-Chloro-5-methyl-cis-dienelactone => 2-Chloro-5-methylmaleylacetate. 2-Chloro-5-methyl-cis-dienelactone + H2O <=> 2-Chloro-5-methylmaleylacetate (R09222, EC 3.1.1.45). Catalysed by carboxymethylenebutenolidase: PSR62_01320, PSR62_07170.
